ABC transporters - Hyphomicrobium nitrativorans
KEGG pathway hni02010
Organism: Hyphomicrobium nitrativorans (Prokaryotes > Bacteria > Alphaproteobacteria > Hyphomicrobium)
Projected from a reference pathway through KEGG orthologs, so not all of it need apply to this organism.
Class: Environmental Information Processing > Membrane transport

The ATP-binding cassette (ABC) transporters form one of the largest known protein families, and are widespread in bacteria, archaea, and eukaryotes. They couple ATP hydrolysis to active transport of a wide variety of substrates such as ions, sugars, lipids, sterols, peptides, proteins, and drugs. The structure of a prokaryotic ABC transporter usually consists of three components; typically two integral membrane proteins each having six transmembrane segments, two peripheral proteins that bind and hydrolyze ATP, and a periplasmic (or lipoprotein) substrate-binding protein. Many of the genes for the three components form operons as in fact observed in many bacterial and archaeal genomes. On the other hand, in a typical eukaryotic ABC transporter, the membrane spanning protein and the ATP-binding protein are fused, forming a multi-domain protein with the membrane-spanning domain (MSD) and the nucleotide-binding domain (NBD).

Interactions and regulation (reference wiring, genes placed by orthology)
- Sulfate/Thiosulfate is linked to the complex of W911_16480 [cysA] + W911_16485 [cysW] + W911_16490 [cysU] (relation type not given).
- Orthophosphate is linked to the complex of W911_02245 [pstB] + W911_02250 [pstA] + W911_02255 [pstC] + W911_02260 [pstS] (relation type not given).
- Nitrate/Nitrite/Cyanate is linked to the complex of W911_01365 [nrtC] + W911_01370 [nrtB] + W911_01375 [nrtA] (relation type not given).
- Fe3+ is linked to the complex of W911_09575 [afuC] + W911_01005 [afuB] + W911_04275 [afuA] (relation type not given).
- Molybdate is linked to the complex of W911_00350 [modC] + modB + W911_07945 [modA] (relation type not given).
- L-Amino acid is linked to the complex of artP + W911_15180 [aapM] + W911_15175 [aapQ] + W911_12730 [aapJ]/W911_15170 [aapJ] (relation type not given).
- Putrescine is linked to the complex of W911_10475 [potI] + W911_10465 [potG] + W911_10460 [potF] + W911_10470 [potH] (relation type not given).
- L-Valine/L-Leucine/L-Isoleucine is linked to the complex of W911_11605 [livF] + W911_11595 [livM] + W911_11590 [livH] + W911_11615 [livK]/W911_11620 [livK] (relation type not given).
- Phospholipid is linked to the complex of W911_12145 [mlaF] + W911_12140 [mlaE] + W911_12365 [mlaC] + W911_12150 [mlaD] (relation type not given).

Genes
- W911_16510: sulfate transporter subunit [K23163]
- W911_16490: sulfate/thiosulfate transporter subunit [K02046]
- W911_16485: sulfate ABC transporter permease [K02047]
- W911_16480: sulfate ABC transporter ATP-binding protein [K02045; EC 7.3.2.3]
- W911_01375: Bicarbonate-binding protein CmpA [K15576]
- W911_01370: bicarbonate ABC transporter permease [K15577]
- W911_01365: nitrate ABC transporter ATP-binding protein [K15578; EC 7.3.2.4]
- W911_07945: molybdenum ABC transporter substrate-binding protein [K02020]
- modB (W911_00355): molybdate ABC transporter permease [K02018]
- W911_00350: molybdate ABC transporter ATPase [K02017; EC 7.3.2.5]
- W911_04275: iron ABC transporter substrate-binding protein [K02012]
- W911_01005: iron ABC transporter permease [K02011]
- W911_09575: iron ABC transporter ATP-binding protein [K02010; EC 7.2.2.7]
- W911_10460: putrescine/spermidine ABC transporter substrate-binding protein [K11073]
- W911_10475: putrescine/spermidine ABC transporter permease [K11074]
- W911_10470: putrescine/spermidine ABC transporter permease [K11075]
- W911_10465: ABC transporter ATP-binding protein [K11076; EC 7.6.2.16]
- W911_12365: toluene tolerance protein [K07323]
- W911_12150: hypothetical protein [K02067]
- W911_12140: ABC transporter permease [K02066]
- W911_12145: iron ABC transporter ATP-binding protein [K02065]
- W911_02260: phosphonate ABC transporter substrate-binding protein [K02040]
- W911_02255: ABC transporter permease [K02037]
- W911_02250: phosphate ABC transporter permease [K02038]
- W911_02245: phosphate ABC transporter ATP-binding protein [K02036; EC 7.3.2.1]
- W911_12730: amino acid ABC transporter substrate-binding protein [K09969]
- W911_15170: amino acid ABC transporter substrate-binding protein [K09969]
- W911_15175: amino acid ABC transporter permease [K09970]
- W911_15180: amino acid ABC transporter permease [K09971]
- artP (W911_15160): arginine ABC transporter ATP-binding protein [K09972; EC 7.4.2.1]
- W911_11615: amino acid ABC transporter substrate-binding protein [K01999]
- W911_11620: amino acid ABC transporter substrate-binding protein [K01999]
- W911_11590: branched-chain amino acid transporter permease subunit LivH [K01997]
- W911_11595: ABC transporter permease [K01998]
- W911_11605: hypothetical protein [K01996]
- W911_05290: hypothetical protein [K13893]
